Pyridoxal 5'-phosphate salvage in Rhizorhabdus histidinilytica

Class: Cofactor metabolism. Proteins placed by automatic annotation (unreviewed entries).

Sub-pathway: pyridoxal 5'-phosphate from pyridoxine 5'-phosphate
Step 1 of 1: pyridoxal 5'-phosphate synthase (EC 1.4.3.5). Genes: pdxH (SAMN06295920_101142, A0A1T4ZS10)
  pyridoxine 5'-phosphate + O2 = pyridoxal 5'-phosphate + H2O2 [RHEA:15149]
  pyridoxamine 5'-phosphate + O2 + H2O = pyridoxal 5'-phosphate + H2O2 + NH4(+) [RHEA:15817]
